Organism: Falsiroseomonas bella. Proteins placed by automatic annotation (unreviewed entries).

Sub-pathway: glycine from L-serine
Step 1 of 1: glycine hydroxymethyltransferase (EC 2.1.2.1). Genes: glyA (DFH01_14465, A0A317FB83)
  (6R)-5,10-methylene-5,6,7,8-tetrahydrofolate + glycine + H2O = (6S)-5,6,7,8-tetrahydrofolate + L-serine [RHEA:15481]

Pathway: glycine biosynthesis (amino-acid biosynthesis) in Falsiroseomonas bella.
